One subsystem of EMBL GEMs Bacillus wakoensis JCM 9140, a genome-scale metabolic model of Bacillus wakoensis JCM 9140: 19 reactions and 2 genes.
The model file names no subsystems; reactions are grouped by the subsystem or pathway that their identifiers have in BiGG, VMH, KEGG or MetaCyc, so a group may be only a fragment of its pathway.

1. 3-methylbutanoic acid transport via diffusion (extracellular to periplasm)
   3-Methylbutanoic acid [extracellular space] <=> 3-Methylbutanoic acid [periplasm]
   Genes: WP_034746321.1

2. 3OXOADPt LPAREN ex RPAREN
   3-Oxoadipate [extracellular space] <=> 3-Oxoadipate [periplasm]

3. 4-hydroxybenzaldehyde transport via diffusion (extracellular to periplasm)
   4-Hydroxybenzaldehyde [extracellular space] <=> 4-Hydroxybenzaldehyde [periplasm]
   Genes: WP_034746321.1

4. Butanol transport via diffusion (extracellular to periplasm)
   Butanol [extracellular space] <=> Butanol [periplasm]
   Genes: WP_034746321.1

5. Benzaldehyde transport via diffusion (Extra-organism to periplasm)
   Benzaldehyde [periplasm] <=> Benzaldehyde [extracellular space]
   Genes: WP_034746321.1

6. Catechol transport via diffusion  extracellular to periplasm
   Catechol [extracellular space] <=> Catechol [periplasm]

7. Cromate transport via diffusion (extracellular to periplasm)
   Chromate [extracellular space] <=> Chromate [periplasm]
   Genes: WP_034746321.1

8. Fatty acid (dodecanoate) transport via facilitated irreversible diffusion (extracellular to periplasm)
   Dodecanoate (n-C12:0) [extracellular space] => Dodecanoate (n-C12:0) [periplasm]

9. Guanine transport via diffusion (extracellular to periplasm)
   Guanine [extracellular space] <=> Guanine [periplasm]
   Genes: WP_034746321.1

10. Hexadecanoate transport via facilitated irreversible diffusion (extracellular to periplasm)
   Hexadecanoate (n-C16:0) [extracellular space] => Hexadecanoate (n-C16:0) [periplasm]

11. 4-hydroxyphenylacetate transport via diffusion (extracellular to periplasm)
   4-Hydroxyphenylacetate [extracellular space] <=> 4-Hydroxyphenylacetate [periplasm]
   Genes: WP_034750003.1

12. Nitrogen exchange, diffusion (extra-organism to periplasm)
   Nitrogen [extracellular space] <=> Nitrogen [periplasm]
   Genes: WP_034746321.1

13. Octadecanoate transport via facilitated irreversible diffusion (extracellular to periplasm)
   Octadecanoate (n-C18:0) [extracellular space] => Octadecanoate (n-C18:0) [periplasm]

14. Octadecenoate (n-C18:1) transport via facilitated irreversible diffusion (extracellular to periplasm)
   Octadecenoate (n-C18:1) [extracellular space] => Octadecenoate (n-C18:1) [periplasm]

15. Oxalate:Formate antiporter (extracellular to periplasm)
   Oxalate [extracellular space] <=> Oxalate [periplasm]
   Genes: WP_034746321.1

16. Protoheme transport irreversible out via diffusion (periplasm to extracellular)
   Protoheme [periplasm] => Protoheme [extracellular space]

17. Toluene  outer membrane porin transport
   Toluene [extracellular space] <=> Toluene [periplasm]
   Genes: WP_034746321.1

18. Tetradecanoate transport via facilitated irreversible diffusion (extracellular to periplasm)
   Tetradecanoate (n-C14:0) [extracellular space] => Tetradecanoate (n-C14:0) [periplasm]

19. Tetradecenoate transport via facilitated irreversible diffusion (extracellular to periplasm)
   Tetradecenoate (n-C14:1) [extracellular space] => Tetradecenoate (n-C14:1) [periplasm]

Genes: WP_034746321.1, WP_034750003.1

Subsystem: Transport, Outer Membrane